Heme O biosynthesis in Anaerobacillus alkalilacustris

Class: Porphyrin-containing compound metabolism. Proteins placed by automatic annotation (unreviewed entries).

Sub-pathway: heme O from protoheme
Step 1 of 1: heme o synthase (EC 2.5.1.141). Genes: ctaB (BKP37_12385, A0A1S2LM52)
  heme b + (2E,6E)-farnesyl diphosphate + H2O = Fe(II)-heme o + diphosphate [RHEA:28070]
